Acarbose and validamycin biosynthesis - Pseudomonas palleroniana
KEGG pathway ppae00525
Organism: Pseudomonas palleroniana (Prokaryotes > Bacteria > other Gammaproteobacteria > Pseudomonas)
Genes are placed on KEGG's reference pathway by orthology. The organism may not use every step.
Class: Metabolism > Biosynthesis of other secondary metabolites

Reactions
  D-Glucose 1-phosphate => dTDP-glucose. dTTP + D-Glucose 1-phosphate <=> Diphosphate + dTDP-glucose (R02328, EC 2.7.7.24). Catalysed by glucose-1-phosphate thymidylyltransferase: rfbA (LDL65_12670).
  dTDP-glucose => dTDP-4-oxo-6-deoxy-D-glucose. dTDP-glucose <=> dTDP-4-oxo-6-deoxy-D-glucose + H2O (R06513, EC 4.2.1.46). Catalysed by dTDP-glucose 4,6-dehydratase: rfbB (LDL65_12675).
